TRNA-queuosine biosynthesis in Chryseobacterium koreense CCUG 49689

Class: tRNA modification. Proteins placed by automatic annotation (unreviewed entries).

Member: tRNA-guanosine(34) preQ1 transglycosylase (EC 2.4.2.29). Genes: tgt (ACM44_02450, A0A0J7J2N9)
  7-aminomethyl-7-carbaguanine + guanosine(34) in tRNA = 7-aminomethyl-7-carbaguanosine(34) in tRNA + guanine [RHEA:24104]
Member: S-adenosylmethionine:tRNA ribosyltransferase-isomerase (EC 2.4.99.17). Genes: queA (ACM44_06520, A0A0J7J080)
  7-aminomethyl-7-carbaguanosine(34) in tRNA + S-adenosyl-L-methionine = epoxyqueuosine(34) in tRNA + adenine + L-methionine + 2 H(+) [RHEA:32155]
Member: epoxyqueuosine reductase (EC 1.17.99.6). Genes: queG (ACM44_09595, A0A0J7LP66)
  epoxyqueuosine(34) in tRNA + AH2 = queuosine(34) in tRNA + A + H2O [RHEA:32159]
